Organism: Chinchilla lanigera
Source: Rat Genome Database Pathway Ontology annotations
Evidence codes: ISO sequence orthology

Genes annotated directly: ISO from SMPDB (13):
- Arg1 (arginase 1)
- Asl (argininosuccinate lyase)
- Ass1 (argininosuccinate synthase 1)
- Cps1 (carbamoyl-phosphate synthase 1)
- Gls2 (glutaminase 2)
- Glud1 (glutamate dehydrogenase 1)
- Got2 (glutamic-oxaloacetic transaminase 2)
- Gpt (glutamic--pyruvic transaminase)
- Otc (ornithine transcarbamylase)
- Slc1a4 (solute carrier family 1 member 4)
- Slc1a5 (solute carrier family 1 member 5)
- Slc25a12 (solute carrier family 25 member 12)
- Slc25a15 (solute carrier family 25 member 15)

Pathway: ornithine carbamoyltransferase deficiency pathway
An inherited disorder resulting from alteration in the urea cycle metabolic pathway.
Identifier: PW:0001806
Synonyms: deficiency of citrulline phosphorylase pathway; ornithine carbamoyltransferase deficiency disease pathway
Parent terms: is a inborn error of amino acid metabolism pathway
